Cytoskeleton in muscle cells - Arvicanthis niloticus (African grass rat)
KEGG pathway anu04820
Organism: Arvicanthis niloticus (African grass rat) (Eukaryotes > Animals > Mammals > Rodents)
Projected from a reference pathway through KEGG orthologs, so not all of it need apply to this organism.
Class: Cellular Processes > Cell motility

[Genes]
  117696117: AMP deaminase [K01490; EC 3.5.4.6]
  Ampd1 (117707023): AMP deaminase 1 [K01490; EC 3.5.4.6]
  Ampd2 (117707120): AMP deaminase 2 isoform X1 [K01490; EC 3.5.4.6]
  Ampd3 (117719082): AMP deaminase 3 isoform X1 [K01490; EC 3.5.4.6]
  Atp1a3 (117707426): sodium/potassium-transporting ATPase subunit alpha-3 isoform X1 [K01539; EC 7.2.2.13]
  Atp1a1 (117707671): sodium/potassium-transporting ATPase subunit alpha-1 [K01539; EC 7.2.2.13]
  117721387: sodium/potassium-transporting ATPase subunit alpha-2 [K01539; EC 7.2.2.13]
  117721554: sodium/potassium-transporting ATPase subunit alpha-4 [K01539; EC 7.2.2.13]
  Atp1b3 (117693784): sodium/potassium-transporting ATPase subunit beta-3 [K01540]
  Atp1b4 (117694611): protein ATP1B4 isoform X1 [K01540]
  Atp1b2 (117710658): sodium/potassium-transporting ATPase subunit beta-2 isoform X1 [K01540]
  Atp1b1 (117716086): sodium/potassium-transporting ATPase subunit beta-1 [K01540]
  117702263: beta-enolase [K01689; EC 4.2.1.11]
  Eno1 (117708338): alpha-enolase [K01689; EC 4.2.1.11]
  Eno3 (117710670): beta-enolase [K01689; EC 4.2.1.11]
  117711680: LOW QUALITY PROTEIN: alpha-enolase-like [K01689; EC 4.2.1.11]
  Eno2 (117714771): gamma-enolase [K01689; EC 4.2.1.11]
  117715773: alpha-enolase-like [K01689; EC 4.2.1.11]
  Fmn2 (117722031): formin-2 [K02184]
  Daam1 (117697179): disheveled-associated activator of morphogenesis 1 isoform X1 [K04512]
  Daam2 (117722398): disheveled-associated activator of morphogenesis 2 isoform X1 [K04512]
  Daam1 (143437119): dishevelled associated activator of morphogenesis [K04512]
  Thbs2 (117700280): thrombospondin-2 [K04659]
  Thbs4 (117700524): thrombospondin-4 [K04659]
  Thbs3 (117707069): thrombospondin-3 [K04659]
  Comp (117721589): cartilage oligomeric matrix protein [K04659]
  Thbs2 (143440009): thrombospondin-2 [K04659]
  Thbs4 (143440389): thrombospondin-4 [K04659]
  Dcn (143436120): decorin [K04660]
  Lama1 (117693448): laminin subunit alpha-1 [K05637]
  Lama2 (117700968): laminin subunit alpha-2 isoform X1 [K05637]
  Lama2 (143440984): laminin, alpha 1/2 [K05637]
  Actb (117697924): actin, cytoplasmic 1 [K05692]
  Actg1 (117710865): actin, cytoplasmic 2 [K05692]
  Actb (143438064): actin beta/gamma 1 [K05692]
  Vcl (117705151): vinculin isoform X1 [K05700]
  Fn1 (117705295): fibronectin isoform X1 [K05717]
  Itgb1 (117723085): integrin beta-1 [K05719]
  Myl1 (117705528): myosin light chain 1/3, skeletal muscle isoform [K05738]
  Diaph1 (117719789): protein diaphanous homolog 1 [K05740]
  Diaph2 (117694371): protein diaphanous homolog 2 isoform X1 [K05741]
  Diaph3 (117705879): protein diaphanous homolog 3 isoform X1 [K05745]
  Tnnc1 (117705569): troponin C, slow skeletal and cardiac muscles [K05865]
  Sptan1 (117702594): spectrin alpha chain, non-erythrocytic 1 isoform X1 [K06114]
  Sptbn5 (117704167): spectrin beta chain, non-erythrocytic 5 [K06115]
  Sptbn1 (117712460): spectrin beta chain, non-erythrocytic 1 isoform X1 [K06115]
  Sptbn4 (117713781): spectrin beta chain, non-erythrocytic 4 isoform X1 [K06115]
  Col1a1 (117711501): collagen alpha-1(I) chain [K06236]
  Col1a2 (117720776): collagen alpha-2(I) chain [K06236]
  Col4a5 (117694087): LOW QUALITY PROTEIN: collagen alpha-5(IV) chain [K06237]
  Col4a6 (117694384): collagen alpha-6(IV) chain [K06237]
  Col4a1 (117721417): collagen alpha-1(IV) chain [K06237]
  Col4a2 (117721418): collagen alpha-2(IV) chain [K06237]
  Col4a3 (117722158): collagen alpha-3(IV) chain [K06237]
  Col4a4 (117722162): collagen alpha-4(IV) chain [K06237]
  117693496: collagen alpha-6(VI) chain isoform X1 [K06238]
  117693537: collagen alpha-4(VI) chain-like [K06238]
  Col6a5 (117693548): collagen alpha-5(VI) chain [K06238]
  Col6a3 (117722245): collagen alpha-3(VI) chain isoform X1 [K06238]
  Col6a2 (117724316): collagen alpha-2(VI) chain isoform X1 [K06238]
  Col6a1 (117724576): collagen alpha-1(VI) chain [K06238]
  Agrn (117708550): agrin [K06254]
  117708381: basement membrane-specific heparan sulfate proteoglycan core protein [K06255]
  Sdc1 (117716953): syndecan-1 [K06257]
  Dag1 (117693265): dystroglycan 1 [K06265]
  Tln2 (117699524): talin-2 [K06271]
  Tln1 (117709012): talin-1 [K06271]
  Zyx (117720416): zyxin [K06273]
  Itga2b (117709947): integrin alpha-IIb [K06476]
  Itga1 (117723779): integrin alpha-1 [K06480]
  Itga2 (117723944): integrin alpha-2 [K06481]
  Itga3 (117710875): integrin alpha-3 isoform X1 [K06482]
  Itga4 (117703740): integrin alpha-4 isoform X1 [K06483]
  Itga5 (117718748): integrin alpha-5 [K06484]
  Itga6 (117703057): integrin alpha-6 isoform X1 [K06485]
  Itgav (117702960): integrin alpha-V isoform X1 [K06487]
  Itgb3 (117710850): integrin beta-3 [K06493]
  Itgb4 (117709978): integrin beta-4 isoform X1 [K06525]
  Itga7 (117696405): integrin alpha-7 isoform X1 [K06583]
  Itga7 (143436396): integrin alpha 7 [K06583]
  Itga8 (117714271): integrin alpha-8 [K06584]
  Itga9 (117693574): integrin alpha-9 [K06585]
  Itga10 (117707106): integrin alpha-10 isoform X1 [K06586]
  Itga11 (117699096): integrin alpha-11 [K06587]
  Itga11 (143439383): integrin alpha 11 [K06587]
  Itgb5 (117717678): integrin beta-5 isoform X1 [K06588]
  Itgb6 (117702325): integrin beta-6 [K06589]
  Itgb7 (117718555): integrin beta-7 [K06590]
  Itgb8 (117697287): integrin beta-8 isoform X1 [K06591]
  Itgb8 (143436667): integrin beta 8 [K06591]
  Vcan (143440371): versican core protein [K06793]
  Fbn1 (117703980): fibrillin 1 [K06825]
  Nid2 (117705078): nidogen (entactin) [K06826]
  Nid1 (117713604): nidogen (entactin) [K06826]
  Dsg2 (117719852): desmoglein 2 [K07597]
  Dsc2 (117719957): desmocollin 2 [K07601]
  Vim (117713571): vimentin [K07606]
  Des (117705775): desmin [K07610]
  Lmnb2 (117696618): lamin-B2 [K07611]
  Lmnb1 (117719592): lamin-B1 [K07611]
  Bgn (117694404): biglycan [K08118]
  Col9a3 (117704287): collagen alpha-3(IX) chain isoform X1 [K08131]
  Col9a2 (117709458): collagen alpha-2(IX) chain [K08131]
  Col9a1 (117722307): collagen alpha-1(IX) chain isoform X1 [K08131]
  Capn3 (117702858): calpain-3 isoform X1 [K08573; EC 3.4.22.54]
  Ank2 (117706892): ankyrin-2 isoform X1 [K09255]
  Ank3 (117724447): ankyrin-3 isoform X1 [K09259]
  Tpm3 (117706699): tropomyosin alpha-3 chain isoform X1 [K09290]
  Csrp3 (117715350): cysteine and glycine-rich protein 3 [K09377]
  Csrp1 (117716065): cysteine and glycine-rich protein 1 [K09377]
  Csrp2 (143436171): cysteine and glycine-rich protein 2 [K09377]
  Jup (117710614): junction plakoglobin [K10056]
  Myl2 (117698422): myosin regulatory light chain 2, ventricular/cardiac muscle isoform [K10351]
  Myl2 (143437732): myosin regulatory light chain 2 [K10351]
  Myh11 (117710172): myosin-11 isoform X1 [K10352]
  Myh10 (117711001): myosin-10 isoform X1 [K10352]
  Myh14 (117713822): myosin-14 isoform X1 [K10352]
  Myh9 (117719233): myosin-9 [K10352]
  Acta1 (117723333): actin, alpha skeletal muscle [K10354]
  117693978: F-actin-capping protein subunit alpha-1-like [K10364]
  Capza1 (117706646): F-actin-capping protein subunit alpha-1 [K10364]
  Capza3 (117715633): F-actin-capping protein subunit alpha-3 [K10364]
  Capza2 (117720666): F-actin-capping protein subunit alpha-2 [K10364]
  Capzb (117708370): F-actin-capping protein subunit beta isoform X4 [K10365]
  Tmod4 (117706923): tropomodulin-4 [K10370]
  Tmod1 (117708493): tropomodulin-1 [K10370]
  Tmod2 (117712822): tropomodulin-2 isoform X1 [K10370]
  Tmod3 (117712824): tropomodulin-3 [K10370]
  Tnni1 (117716221): troponin I, slow skeletal muscle isoform X1 [K10371]
  Tnnt1 (117701131): troponin T, slow skeletal muscle isoform X1 [K10372]
  Tnnt1 (143440843): troponin T, slow skeletal muscle [K10372]
  Tpm1 (117699066): tropomyosin alpha-1 chain isoform X1 [K10373]
  Tpm2 (117708521): tropomyosin beta chain isoform X1 [K10374]
  Tpm4 (117721483): tropomyosin alpha-4 chain [K10375]
  Dsp (117713617): desmoplakin isoform X1 [K10381]
  Plec (117718512): plectin isoform X1 [K10388]
  Trim54 (117717002): tripartite motif-containing protein 54 [K10653]
  Trim55 (117707077): tripartite motif-containing protein 55 isoform X1 [K10654]
  Trim63 (117708819): E3 ubiquitin-protein ligase TRIM63 [K10655; EC 2.3.2.27]
  Tnnc2 (117702521): troponin C, skeletal muscle [K12042]
  Tnni2 (117695370): troponin I, fast skeletal muscle [K12043]
  Tnni3 (117701209): troponin I, cardiac muscle isoform X1 [K12044]
  Tnni3 (143440844): troponin I, cardiac muscle [K12044]
  Tnnt2 (117716130): troponin T, cardiac muscle isoform X1 [K12045]
  Tnnt3 (117696102): troponin T, fast skeletal muscle isoform X1 [K12046]
  Actc1 (117702973): actin, alpha cardiac muscle 1 [K12314]
  Actg2 (117714647): actin, gamma-enteric smooth muscle [K12315]
  Mybpc1 (117696767): myosin-binding protein C, slow-type [K12557]
  Mybpc1 (143436052): myosin-binding protein C, slow-type [K12557]
  Mybpc2 (117697082): myosin-binding protein C, fast-type [K12558]
  Sgcd (117710634): delta-sarcoglycan [K12563]
  Sgcg (117705274): gamma-sarcoglycan [K12564]
  Sgca (117711409): alpha-sarcoglycan [K12565]
  Sgcb (117712750): beta-sarcoglycan [K12566]
  Ttn (117703765): titin isoform X1 [K12567; EC 2.7.11.1]
  Mybpc3 (117703373): myosin-binding protein C, cardiac-type [K12568]
  Emd (117693954): emerin [K12569]
  Lmna (117706623): lamin [K12641]
  Pkp2 (117718048): plakophilin 2 [K12642]
  Myl3 (117693450): myosin light chain 3 [K12749]
  Myl4 (117710814): myosin light chain 4 [K12750]
  Myl7 (117712921): myosin regulatory light chain 2, atrial isoform [K12754]
  Myl9 (117704222): myosin regulatory light polypeptide 9 [K12755]
  Myl11 (117713976): myosin regulatory light chain 2, skeletal muscle isoform [K12758]
  Eln (117697712): elastin [K14211]
  Eln (143437875): elastin isoform X1 [K14211]
  Fhl1 (117694156): four and a half LIM domains protein 1 [K14365]
  Fhl2 (117722606): four and a half LIM domains protein 2 [K14380]
  Sdc2 (117718788): syndecan-2 [K16336]
  Sdc3 (117708558): syndecan 3 [K16337]
  Sdc4 (117703086): syndecan 4 [K16338]
  Thbs1 (117704005): thrombospondin-1 isoform X1 [K16857]
  Fbln2 (117714845): fibulin 1/2 [K17307]
  Fbln1 (117718917): fibulin 1/2 [K17307]
  Obscn (117710449): obscurin [K17531; EC 2.7.11.1]
  117705073: myosin-6 [K17751]
  Myh7 (117705089): myosin-7 [K17751]
  Neb (117703074): nebulin [K18267]
  Syne1 (143440108): nesprin-1 [K19326]
  Syne2 (117697167): nesprin-2 [K19346]
  Sun2 (117718879): SUN domain-containing protein 1/2 [K19347]
  Sun1 (143438014): SUN domain-containing protein 1/2 [K19347]
  Lbr (117721844): delta(14)-sterol reductase LBR [K19532; EC 1.3.1.70]
  Col3a1 (117705052): collagen alpha-1(III) chain [K19720]
  Col5a1 (117704382): collagen type V/XI/XXIV/XXVII, alpha [K19721]
  Col5a2 (117705129): collagen type V/XI/XXIV/XXVII, alpha [K19721]
  Col11a1 (117706810): collagen type V/XI/XXIV/XXVII, alpha [K19721]
  Col24a1 (117706991): collagen type V/XI/XXIV/XXVII, alpha [K19721]
  Col27a1 (117708763): collagen type V/XI/XXIV/XXVII, alpha [K19721]
  Col5a3 (117713660): collagen type V/XI/XXIV/XXVII, alpha [K19721]
  Col11a2 (117724468): collagen type V/XI/XXIV/XXVII, alpha [K19721]
  Ldb3 (117705018): PDZ and LIM domain protein 5/6/7 [K19867]
  Pdlim5 (117706626): PDZ and LIM domain protein 5/6/7 [K19867]
  Pdlim7 (117713593): PDZ and LIM domain protein 5/6/7 [K19867]
  Myot (117719820): myotilin isoform X1 [K19875]
  Tcap (117709923): telethonin [K19879]
  Actn3 (117696198): alpha-actinin-3 [K21073]
  Actn2 (117714062): alpha-actinin-2 [K21073]
  Ankrd1 (117713399): ankyrin repeat domain-containing protein 1 [K21433]
  Ankrd2 (117693369): ankyrin repeat domain-containing protein 2 [K21434]
  Ankrd23 (117722502): ankyrin repeat domain-containing protein 23 isoform X1 [K21438]
  Syne3 (143436812): nesprin-3 [K21761]
  Mypn (117724874): myopalladin [K22028]
  Lmod3 (117715217): leiomodin-3 [K22030]
  Lmod1 (117716336): leiomodin-1 [K22030]
  Lmod2 (117720519): leiomodin-2 [K22030]
  Sspn (117715290): sarcospan [K22194]
  Fbn2 (117720036): fibrillin 2/3 [K23342]
  Pdlim1 (117696654): PDZ and LIM domain protein 1/2/3/4 [K23353]
  Pdlim2 (117706082): PDZ and LIM domain protein 1/2/3/4 [K23353]
  Pdlim4 (117710827): PDZ and LIM domain protein 1/2/3/4 [K23353]
  Pdlim3 (117722056): PDZ and LIM domain protein 1/2/3/4 [K23353]
  Sptbn2 (117723696): spectrin beta chain, non-erythrocytic 2 [K23932]
  Fmnl2 (117703877): formin-like protein 2 isoform X1 [K23957]
  Fmnl1 (117711567): formin-like protein 1 isoform X1 [K23957]
  Fmnl3 (117719227): formin-like protein 3 isoform X1 [K23957]
  Inf2 (117697530): inverted formin-2 isoform X1 [K23958]
  Inf2 (143436725): inverted formin-2 [K23958]
  Snta1 (117704208): alpha-syntrophin [K24063]
  Sntb1 (117719143): beta-syntrophin [K24064]
  Sntb2 (117723305): beta-syntrophin [K24064]
  Synpo2 (117706942): synaptopodin-2 [K24066]
  Myh7b (117704096): myosin-7B [K24220]
  117710152: myosin-1 [K24220]
  117710153: myosin-2 [K24220]
  117710154: myosin-3 [K24220]
  117710155: myosin-4 [K24220]
  Myh13 (117710156): myosin-13 [K24220]
  Myh8 (117710157): myosin-8 isoform X1 [K24220]
  Myh15 (117717610): myosin-15 [K24220]
  Fhl3 (117709572): four and a half LIM domains protein 3 [K24414]
  Nrap (117693269): nebulin-related-anchoring protein [K24421]
  Mybphl (117707117): myosin-binding protein H [K24494]
  Mybph (117716247): myosin-binding protein H [K24494]
  Myom1 (117693802): myomesin [K24495]
  Myom3 (117708228): myomesin [K24495]
  Myom2 (117721574): myomesin [K24495]
  Nebl (117713657): nebulette isoform X1 [K25865]
  Myoz1 (117705341): myozenin-1 [K26050]
  Myoz2 (117707152): myozenin-2 [K26050]
  Myoz3 (117719984): myozenin-3 [K26050]
  Dtna (117719547): dystrobrevin alpha [K26998]
  Sgce (117720750): epsilon-sarcoglycan [K27061]
  Sgcz (117721632): zeta-sarcoglycan [K27062]
  Xirp1 (117693481): xin actin-binding repeat-containing protein [K27381]
  117703684: xin actin-binding repeat-containing protein [K27381]
  Ckm (117699263): creatine kinase M-type [K27382; EC 2.7.3.2]
  Flnc (117720348): filamin-C isoform X1 [K27393]
  Tmem43 (117715458): transmembrane protein 43 [K27488]
